# Purine metabolism - Leptospirillum ferrooxidans
KEGG pathway lfc00230
Organism: Leptospirillum ferrooxidans (Prokaryotes > Bacteria > Nitrospirota > Leptospirillum)
Projected from a reference pathway through KEGG orthologs, so not all of it need apply to this organism.
Class: Metabolism > Nucleotide metabolism

De novo purine biosynthesis, PRPP + glutamine => IMP (module M00048, complete in this genome):
1. 5-Phospho-alpha-D-ribose 1-diphosphate + L-Glutamine => 5-Phosphoribosylamine. 5-Phosphoribosylamine + Diphosphate + L-Glutamate <=> L-Glutamine + 5-Phospho-alpha-D-ribose 1-diphosphate + H2O (R01072, EC 2.4.2.14). Catalysed by amidophosphoribosyltransferase: LFE_0921.
2. 5-Phosphoribosylamine => 5'-Phosphoribosylglycinamide. ATP + 5-Phosphoribosylamine + Glycine <=> ADP + Orthophosphate + 5'-Phosphoribosylglycinamide (R04144, EC 6.3.4.13). Catalysed by phosphoribosylamine---glycine ligase: LFE_1407.
3. 5'-Phosphoribosylglycinamide => 5'-Phosphoribosyl-N-formylglycinamide. 10-Formyltetrahydrofolate + 5'-Phosphoribosylglycinamide <=> Tetrahydrofolate + 5'-Phosphoribosyl-N-formylglycinamide (R04325, EC 2.1.2.2). Catalysed by phosphoribosylglycinamide formyltransferase 1: LFE_1928.
4. 5'-Phosphoribosyl-N-formylglycinamide => 2-(Formamido)-N1-(5'-phosphoribosyl)acetamidine. ATP + 5'-Phosphoribosyl-N-formylglycinamide + L-Glutamine + H2O <=> ADP + Orthophosphate + 2-(Formamido)-N1-(5'-phosphoribosyl)acetamidine + L-Glutamate (R04463, EC 6.3.5.3). Catalysed by phosphoribosylformylglycinamidine synthase subunit PurS: purS (LFE_1144); phosphoribosylformylglycinamidine synthase subunit PurQ / glutaminase: LFE_0923; phosphoribosylformylglycinamidine synthase subunit PurL: LFE_0922.
5. 2-(Formamido)-N1-(5'-phosphoribosyl)acetamidine => Aminoimidazole ribotide. ATP + 2-(Formamido)-N1-(5'-phosphoribosyl)acetamidine <=> ADP + Orthophosphate + Aminoimidazole ribotide (R04208, EC 6.3.3.1). Catalysed by phosphoribosylformylglycinamidine cyclo-ligase: LFE_1929.
6. Aminoimidazole ribotide => 5-Carboxyamino-1-(5-phospho-D-ribosyl)imidazole. ATP + Aminoimidazole ribotide + HCO3- <=> ADP + Orthophosphate + 5-Carboxyamino-1-(5-phospho-D-ribosyl)imidazole (R07404, EC 6.3.4.18). Catalysed by 5-(carboxyamino)imidazole ribonucleotide synthase: LFE_1108.
7. 5-Carboxyamino-1-(5-phospho-D-ribosyl)imidazole <=> 1-(5-Phospho-D-ribosyl)-5-amino-4-imidazolecarboxylate (R07405, EC 5.4.99.18). Catalysed by 5-(carboxyamino)imidazole ribonucleotide mutase: LFE_1107.
8. 1-(5-Phospho-D-ribosyl)-5-amino-4-imidazolecarboxylate <=> 1-(5'-Phosphoribosyl)-5-amino-4-(N-succinocarboxamide)-imidazole. ATP + 1-(5-Phospho-D-ribosyl)-5-amino-4-imidazolecarboxylate + L-Aspartate <=> ADP + Orthophosphate + 1-(5'-Phosphoribosyl)-5-amino-4-(N-succinocarboxamide)-imidazole (R04591, EC 6.3.2.6). Catalysed by phosphoribosylaminoimidazole-succinocarboxamide synthase: LFE_1143.
9. 1-(5'-Phosphoribosyl)-5-amino-4-(N-succinocarboxamide)-imidazole <=> 1-(5'-Phosphoribosyl)-5-amino-4-imidazolecarboxamide. 1-(5'-Phosphoribosyl)-5-amino-4-(N-succinocarboxamide)-imidazole <=> Fumarate + 1-(5'-Phosphoribosyl)-5-amino-4-imidazolecarboxamide (R04559, EC 4.3.2.2). Catalysed by adenylosuccinate lyase: LFE_1142.
10. 1-(5'-Phosphoribosyl)-5-amino-4-imidazolecarboxamide => 1-(5'-Phosphoribosyl)-5-formamido-4-imidazolecarboxamide. 10-Formyltetrahydrofolate + 1-(5'-Phosphoribosyl)-5-amino-4-imidazolecarboxamide <=> Tetrahydrofolate + 1-(5'-Phosphoribosyl)-5-formamido-4-imidazolecarboxamide (R04560, EC 2.1.2.3). Catalysed by phosphoribosylaminoimidazolecarboxamide formyltransferase / IMP cyclohydrolase: LFE_1408.
11. 1-(5'-Phosphoribosyl)-5-formamido-4-imidazolecarboxamide <=> IMP. IMP + H2O <=> 1-(5'-Phosphoribosyl)-5-formamido-4-imidazolecarboxamide (R01127, EC 3.5.4.10). Catalysed by phosphoribosylaminoimidazolecarboxamide formyltransferase / IMP cyclohydrolase: LFE_1408.

Guanine ribonucleotide biosynthesis, IMP => GDP,GTP (module M00050, complete in this genome):
1. IMP => Xanthosine 5'-phosphate. IMP + NAD+ + H2O <=> Xanthosine 5'-phosphate + NADH + H+ (R01130, EC 1.1.1.205). Catalysed by IMP dehydrogenase: LFE_0731.
2. Xanthosine 5'-phosphate => GMP. ATP + Xanthosine 5'-phosphate + Ammonia <=> AMP + Diphosphate + GMP (R01230, EC 6.3.5.2). Catalysed by GMP synthase (glutamine-hydrolysing): LFE_0730, LFE_1050. Alternatively: ATP + Xanthosine 5'-phosphate + L-Glutamine + H2O <=> AMP + Diphosphate + GMP + L-Glutamate (R01231, EC 6.3.5.2). Catalysed by GMP synthase (glutamine-hydrolysing): LFE_0730, LFE_1050.
3. GMP <=> GDP. ATP + GMP <=> ADP + GDP (R00332, EC 2.7.4.8). Catalysed by guanylate kinase: LFE_0962.
4. GDP <=> GTP. ATP + GDP <=> ADP + GTP (R00330, EC 2.7.4.6). Catalysed by nucleoside-diphosphate kinase: LFE_1045.

Adenine ribonucleotide biosynthesis, IMP => ADP,ATP (module M00049, complete in this genome):
1. IMP => N6-(1,2-Dicarboxyethyl)-AMP. GTP + IMP + L-Aspartate <=> GDP + Orthophosphate + N6-(1,2-Dicarboxyethyl)-AMP (R01135, EC 6.3.4.4). Catalysed by adenylosuccinate synthase: LFE_2059.
2. N6-(1,2-Dicarboxyethyl)-AMP => AMP. N6-(1,2-Dicarboxyethyl)-AMP <=> Fumarate + AMP (R01083, EC 4.3.2.2). Catalysed by adenylosuccinate lyase: LFE_1142.
3. AMP <=> ADP. ATP + AMP <=> 2 ADP (R00127, EC 2.7.4.3). Catalysed by adenylate kinase: LFE_0903.
4. ADP <=> ATP. ATP + NDP <=> ADP + Nucleoside triphosphate (R00331, EC 2.7.4.6). Catalysed by nucleoside-diphosphate kinase: LFE_1045.

Deoxyribonucleotide biosynthesis, ADP/GDP/CDP/UDP => dATP/dGTP/dCTP/dUTP (module M00053, partly present):
1. ADP => dADP. dADP + Thioredoxin disulfide + H2O <=> Thioredoxin + ADP (R02017, EC 1.17.4.1). Catalysed by ribonucleoside-diphosphate reductase alpha chain: LFE_0446.
2. dADP <=> dATP. ATP + dADP <=> ADP + dATP (R01137, EC 2.7.4.6). Catalysed by nucleoside-diphosphate kinase: LFE_1045.
3. New starting compound: GDP => dGDP. dGDP + Thioredoxin disulfide + H2O <=> GDP + Thioredoxin (R02019, EC 1.17.4.1). Catalysed by ribonucleoside-diphosphate reductase alpha chain: LFE_0446.
4. dGDP <=> dGTP. ATP + dGDP <=> ADP + dGTP (R01857, EC 2.7.4.6). Catalysed by nucleoside-diphosphate kinase: LFE_1045.
5. New starting compound: CDP => dCDP. dCDP + Thioredoxin disulfide + H2O <=> Thioredoxin + CDP (R02024, EC 1.17.4.1). Catalysed by ribonucleoside-diphosphate reductase alpha chain: LFE_0446.
6. dCDP => dCTP. ATP + dCDP <=> ADP + dCTP (R02326, EC 2.7.4.6). Catalysed by nucleoside-diphosphate kinase: LFE_1045.
7. New starting compound: UDP => dUDP. dUDP + Thioredoxin disulfide + H2O <=> Thioredoxin + UDP (R02018, EC 1.17.4.1). Catalysed by ribonucleoside-diphosphate reductase alpha chain: LFE_0446.
8. dUDP => dUTP. ATP + dUDP <=> ADP + dUTP (R02331, EC 2.7.4.6). Catalysed by nucleoside-diphosphate kinase: LFE_1045.

Adenine ribonucleotide degradation, AMP => Urate (module M00958, partly present):
1. AMP => IMP. Reaction R00181. No gene is listed for this step.
2. IMP => Inosine. IMP + H2O <=> Inosine + Orthophosphate (R01126, EC 3.1.3.5). Catalysed by 5'/3'-nucleotidase: LFE_1131.
3. From the substrate of step 1: AMP => Adenosine. AMP + H2O <=> Adenosine + Orthophosphate (R00183, EC 3.1.3.5). Catalysed by 5'/3'-nucleotidase: LFE_1131.
4. Adenosine => Inosine. Adenosine + H2O <=> Inosine + Ammonia (R01560, EC 3.5.4.4). Catalysed by purine-nucleoside/S-methyl-5'-thioadenosine phosphorylase / adenosine deaminase: LFE_1780.
5. Inosine <=> Hypoxanthine. Inosine + Orthophosphate <=> Hypoxanthine + alpha-D-Ribose 1-phosphate (R01863, EC 2.4.2.1). Catalysed by purine-nucleoside/S-methyl-5'-thioadenosine phosphorylase / adenosine deaminase: LFE_1780.
6. Hypoxanthine => Xanthine. Reaction R01768 or R01769. No gene is listed for this step.
7. Xanthine => Urate. Reaction R02103 or R02107. No gene is listed for this step.

Guanine ribonucleotide degradation, GMP => Urate (module M00959, partly present):
1. GMP => Guanosine. GMP + H2O <=> Guanosine + Orthophosphate (R01227, EC 3.1.3.5). Catalysed by 5'/3'-nucleotidase: LFE_1131.
2. Guanosine <=> Guanine. Guanosine + Orthophosphate <=> Guanine + alpha-D-Ribose 1-phosphate (R02147, EC 2.4.2.1). Catalysed by purine-nucleoside/S-methyl-5'-thioadenosine phosphorylase / adenosine deaminase: LFE_1780.
3. Guanine => Xanthine. Reaction R01676. No gene is listed for this step.
4. Xanthine => Urate. Reaction R02103 or R02107. No gene is listed for this step.

Further reactions:
  D-Ribose 5-phosphate => 5-Phospho-alpha-D-ribose 1-diphosphate. ATP + D-Ribose 5-phosphate <=> AMP + 5-Phospho-alpha-D-ribose 1-diphosphate (R01049, EC 2.7.6.1). Catalysed by ribose-phosphate pyrophosphokinase: LFE_0848.
  1-(5'-Phosphoribosyl)-5-amino-4-imidazolecarboxamide <=> 5-Amino-4-imidazolecarboxyamide. 1-(5'-Phosphoribosyl)-5-amino-4-imidazolecarboxamide + Diphosphate <=> 5-Amino-4-imidazolecarboxyamide + 5-Phospho-alpha-D-ribose 1-diphosphate (R04378, EC 2.4.2.7). Catalysed by adenine phosphoribosyltransferase: LFE_0993.
  Hypoxanthine => IMP. IMP + Diphosphate <=> Hypoxanthine + 5-Phospho-alpha-D-ribose 1-diphosphate (R01132, EC 2.4.2.8). Catalysed by hypoxanthine phosphoribosyltransferase: LFE_0643.
  dAMP <=> dADP. ATP + dAMP <=> ADP + dADP (R01547, EC 2.7.4.3). Catalysed by adenylate kinase: LFE_0903.
  dAMP <=> Deoxyadenosine. dAMP + H2O <=> Deoxyadenosine + Orthophosphate (R02088, EC 3.1.3.5, 3.1.3.89). Catalysed by 5'/3'-nucleotidase: LFE_1131; 5'-nucleotidase: LFE_0556.
  AMP <=> Adenine. AMP + Diphosphate <=> Adenine + 5-Phospho-alpha-D-ribose 1-diphosphate (R00190, EC 2.4.2.7). Catalysed by adenine phosphoribosyltransferase: LFE_0993.
  Adenosine <=> Adenine. Adenosine + Orthophosphate <=> Adenine + alpha-D-Ribose 1-phosphate (R01561, EC 2.4.2.1). Catalysed by purine-nucleoside/S-methyl-5'-thioadenosine phosphorylase / adenosine deaminase: LFE_1780.
  Xanthine => Xanthosine 5'-phosphate. Xanthosine 5'-phosphate + Diphosphate <=> Xanthine + 5-Phospho-alpha-D-ribose 1-diphosphate (R02142, EC 2.4.2.8). Catalysed by hypoxanthine phosphoribosyltransferase: LFE_0643.
  Xanthosine 5'-phosphate => Xanthosine. Xanthosine 5'-phosphate + H2O <=> Xanthosine + Orthophosphate (R02719, EC 3.1.3.5). Catalysed by 5'/3'-nucleotidase: LFE_1131.
  ADP => P1,P4-Bis(5'-adenosyl)tetraphosphate. ADP + ATP <=> Orthophosphate + P1,P4-Bis(5'-adenosyl)tetraphosphate (R00126, EC 2.7.7.53). Catalysed by ATP adenylyltransferase: LFE_0714.
  ATP => 3',5'-Cyclic AMP. ATP <=> 3',5'-Cyclic AMP + Diphosphate (R00089, EC 4.6.1.1). Catalysed by adenylate cyclase: LFE_1111.
  Guanine => GMP. GMP + Diphosphate <=> Guanine + 5-Phospho-alpha-D-ribose 1-diphosphate (R01229, EC 2.4.2.8). Catalysed by hypoxanthine phosphoribosyltransferase: LFE_0643.
  dGTP => dGMP. dGTP + H2O <=> dGMP + Diphosphate (R01855, EC 3.6.1.-). Catalysed by XTP/dITP diphosphohydrolase: LFE_2004.
  dGMP <=> Deoxyguanosine. dGMP + H2O <=> Deoxyguanosine + Orthophosphate (R01968, EC 3.1.3.5, 3.1.3.89). Catalysed by 5'/3'-nucleotidase: LFE_1131; 5'-nucleotidase: LFE_0556.
  dGMP <=> dGDP. ATP + dGMP <=> ADP + dGDP (R02090, EC 2.7.4.8). Catalysed by guanylate kinase: LFE_0962.
  N6-Succino-2-amino-2'-deoxyadenylate => dZMP. N6-Succino-2-amino-2'-deoxyadenylate <=> dZMP + Fumarate (R12851, EC 4.3.2.2). Catalysed by adenylosuccinate lyase: LFE_1142.
  dZMP => dZDP. dZMP + ATP <=> dZDP + ADP (R12852, EC 2.7.4.8). Catalysed by guanylate kinase: LFE_0962.
  dZDP => dZTP. dZDP + ATP <=> dZTP + ADP (R12853, EC 2.7.4.6). Catalysed by nucleoside-diphosphate kinase: LFE_1045.
  GTP => Guanosine 3'-diphosphate 5'-triphosphate. ATP + GTP <=> AMP + Guanosine 3'-diphosphate 5'-triphosphate (R00429, EC 2.7.6.5). Catalysed by GTP diphosphokinase / guanosine-3',5'-bis(diphosphate) 3'-diphosphatase: LFE_1219.
  Guanosine 3'-diphosphate 5'-triphosphate <=> Guanosine 3',5'-bis(diphosphate). Guanosine 3'-diphosphate 5'-triphosphate + H2O <=> Guanosine 3',5'-bis(diphosphate) + Orthophosphate (R03409, EC 3.6.1.11, 3.6.1.40). Catalysed by exopolyphosphatase / guanosine-5'-triphosphate,3'-diphosphate pyrophosphatase: LFE_1548, LFE_2129.
  Guanosine 3',5'-bis(diphosphate) <=> GDP. Guanosine 3',5'-bis(diphosphate) + H2O <=> GDP + Diphosphate (R00336, EC 3.1.7.2). Catalysed by GTP diphosphokinase / guanosine-3',5'-bis(diphosphate) 3'-diphosphatase: LFE_1219.
  GTP => 3',5'-Cyclic GMP. GTP <=> 3',5'-Cyclic GMP + Diphosphate (R00434, EC 4.6.1.1). Catalysed by adenylate cyclase: LFE_1111.
  IDP <=> ITP. ATP + IDP <=> ADP + ITP (R00722, EC 2.7.4.6). Catalysed by nucleoside-diphosphate kinase: LFE_1045.
  ITP => IMP. ITP + H2O <=> IMP + Diphosphate (R00720, EC 3.6.1.66). Catalysed by XTP/dITP diphosphohydrolase: LFE_2004.
  ADP-ribose => D-Ribose 5-phosphate. ADP-ribose + H2O <=> AMP + D-Ribose 5-phosphate (R01054, EC 3.6.1.13, 3.6.1.-). Catalysed by ADP-ribose diphosphatase: LFE_0681.
  alpha-D-Ribose 1-phosphate <=> D-Ribose 5-phosphate (R01057, EC 5.4.2.2). Catalysed by phosphoglucomutase: LFE_1817; phosphomannomutase / phosphoglucomutase: LFE_1649.
  XTP => Xanthosine 5'-phosphate. XTP + H2O <=> Xanthosine 5'-phosphate + Diphosphate (R02720, EC 3.6.1.66). Catalysed by XTP/dITP diphosphohydrolase: LFE_2004.
  dIDP <=> dITP. ATP + dIDP <=> ADP + dITP (R03530, EC 2.7.4.6). Catalysed by nucleoside-diphosphate kinase: LFE_1045.
  dITP => 2'-Deoxyinosine 5'-phosphate. dITP + H2O <=> 2'-Deoxyinosine 5'-phosphate + Diphosphate (R03531, EC 3.6.1.66). Catalysed by XTP/dITP diphosphohydrolase: LFE_2004.
  2',3'-Cyclic AMP => 3'-AMP. 2',3'-Cyclic AMP + H2O <=> 3'-AMP (R03537, EC 3.1.4.16). Catalysed by 2',3'-cyclic-nucleotide 2'-phosphodiesterase: LFE_1710.
  3'-AMP => Adenosine. 3'-AMP + H2O <=> Adenosine + Orthophosphate (R01562, EC 3.1.3.6). Catalysed by 5'/3'-nucleotidase: LFE_1131.
  2',3'-Cyclic GMP => Guanosine 3'-phosphate. 2',3'-Cyclic GMP + H2O <=> Guanosine 3'-phosphate (R05135, EC 3.1.4.16). Catalysed by 2',3'-cyclic-nucleotide 2'-phosphodiesterase: LFE_1710.
  Guanosine 3'-phosphate => Guanosine. Guanosine 3'-phosphate + H2O <=> Guanosine + Orthophosphate (R02148, EC 3.1.3.6). Catalysed by 5'/3'-nucleotidase: LFE_1131.
  Sulfate => Adenylyl sulfate. ATP + Sulfate <=> Diphosphate + Adenylyl sulfate (R00529, EC 2.7.7.4). Catalysed by sulfate adenylyltransferase: LFE_1825.
  Adenylyl sulfate => P1,P4-Bis(5'-adenosyl)tetraphosphate. Adenylyl sulfate + ATP <=> Sulfate + P1,P4-Bis(5'-adenosyl)tetraphosphate (R01618, EC 2.7.7.53). Catalysed by ATP adenylyltransferase: LFE_0714.

Modules complete in this genome:
  De novo purine biosynthesis, PRPP + glutamine => IMP (M00048)
  Adenine ribonucleotide biosynthesis, IMP => ADP,ATP (M00049)
  Guanine ribonucleotide biosynthesis, IMP => GDP,GTP (M00050)
  PRPP biosynthesis, ribose-5P => PRPP (M00005)
